Pseudomonas aeruginosa Y31
==========================

Carbohydrate-active enzymes of this genome, by CAZy family (locus or protein name [GenBank protein]).
Taxonomy ID: 287
Lineage: cellular organisms; Bacteria; Pseudomonadati; Pseudomonadota; Gammaproteobacteria; Pseudomonadales; Pseudomonadaceae; Pseudomonas; group; Pseudomonas aeruginosa
Glycoside Hydrolases (GH) in 37 proteins; GlycosylTransferases (GT) in 45 proteins; Polysaccharide Lyases (PL) in 3 proteins; Carbohydrate Esterases (CE) in 4 proteins; Auxiliary Activitys (AA) in 1 proteins; Carbohydrate-Binding Modules (CBM) in 13 proteins

GH3 (2): Y31_4367 [AXL72306.1]; Y31_2740 [AXL70694.1]
GH13 (4): Y31_3835 (fragment) [AXL71779.1]; Y31_3923 [AXL71867.1]; Y31_3933 [AXL71877.1]; Y31_3934 [AXL71878.1]
GH17+GT2 (1): Y31_4944 [AXL72880.1]
GH18+CBM12 (1): Y31_3657 [AXL71604.1]
GH19 (1): Y31_0653 [AXL68620.1]
GH23 (3): Y31_1995 [AXL69955.1]; Y31_2725 [AXL70679.1]; Y31_2884 [AXL70837.1]
GH23+CBM50+CBM50+CBM50 (1): Y31_4277 [AXL72217.1]
GH37 (1): Y31_3543 [AXL71491.1]
GH39 (1): Y31_3721 [AXL71667.1]
GH50 (1): Y31_5073 [AXL73008.1]
GH73 (1): Y31_5033 [AXL72968.1]
GH77 (1): Y31_3922 [AXL71866.1]
GH102 (1): Y31_4872 [AXL72808.1]
GH103 (4): Y31_1743 [AXL69704.1]; Y31_1751 [AXL69712.1]; Y31_1296 [AXL69259.1]; Y31_4936 [AXL72872.1]
GH166+CE21 (1): Y31_2680 [AXL70634.1]
GH186 (1): Y31_5697 [AXL73627.1]
GHnc (7): Y31_3079 [AXL71030.1]; Y31_0769 [AXL68733.1]; Y31_3728 [AXL71674.1]; Y31_1122 [AXL69085.1]; Y31_3023 [AXL70976.1]; Y31_2783 [AXL70737.1]; Y31_1744 [AXL69705.1]
GT1 (1): Y31_2262 [AXL70218.1]
GT2 (9): Y31_3725 [AXL71671.1]; Y31_0713 [AXL68680.1]; Y31_5433 [AXL73364.1]; Y31_4975 [AXL72911.1]; Y31_5107 [AXL73041.1]; Y31_2208 [AXL70165.1]; Y31_2220 [AXL70177.1]; Y31_5696 [AXL73626.1]; Y31_5619 [AXL73549.1]
GT2+GT2 (1): Y31_5017 [AXL72952.1]
GT4 (16): Y31_3720 [AXL71666.1]; Y31_3719 [AXL71665.1]; Y31_3722 [AXL71668.1]; Y31_2685 [AXL70639.1]; Y31_1432 [AXL69394.1]; Y31_2598 [AXL70552.1]; Y31_0947 [AXL68910.1]; Y31_2597 [AXL70551.1]; Y31_2531 [AXL70485.1]; Y31_6122 [AXL74049.1]; Y31_5623 [AXL73553.1]; Y31_6115 [AXL74042.1]; Y31_6123 [AXL74050.1]; Y31_6116 [AXL74043.1]; Y31_5629 [AXL73559.1]; Y31_6114 [AXL74041.1]
GT5 (1): Y31_3920 [AXL71864.1]
GT9 (2): Y31_5630 [AXL73560.1]; Y31_5631 [AXL73561.1]
GT19 (1): Y31_2117 [AXL70075.1]
GT28 (1): Y31_1328 [AXL69290.1]
GT30 (1): Y31_5606 [AXL73537.1]
GT35 (1): Y31_3943 [AXL71887.1]
GT51 (3): Y31_5313 [AXL73247.1]; Y31_0380 [AXL68352.1]; Y31_5664 [AXL73594.1]
GT83 (1): Y31_2205 [AXL70162.1]
GT84+GH189+GH94 (1): Y31_1094 [AXL69057.1]
GT104 (1): Y31_2896 [AXL70849.1]
GT119 (2): Y31_1327 [AXL69289.1]; Y31_1742 [AXL69703.1]
GT121 (1): Y31_5618 [AXL73548.1]
GT131 (1): Y31_2377 [AXL70333.1]
PL5 (1): Y31_2214 [AXL70171.1]
PL7 (2): Y31_4308 [AXL72248.1]; Y31_4940 [AXL72876.1]
CE4 (1): Y31_4672 [AXL72608.1]
CE9 (1): Y31_2002 [AXL69962.1]
CE11 (1): Y31_1334 [AXL69296.1]
AA10+CBM73 (1): Y31_0957 [AXL68920.1]
CBM48+GH13 (3): Y31_3925 [AXL71869.1]; Y31_3932 [AXL71876.1]; Y31_3921 [AXL71865.1]
CBM50 (5): Y31_5541 [AXL73472.1]; Y31_5564 [AXL73495.1]; Y31_0020 [AXL67994.1]; Y31_2137 [AXL70095.1]; Y31_5799 [AXL73727.1]
CBMnc+CBM22 (1): Y31_3092 [AXL71043.1]